Citric Acid Cycle in Bartonella tamiae Th307
Subsystem of EMBL GEMs Bartonella tamiae Th307, a genome-scale metabolic model of Bartonella tamiae Th307. It holds 9 reactions and 8 genes.
The model file names no subsystems; reactions are grouped by the subsystem or pathway that their identifiers have in BiGG, VMH, KEGG or MetaCyc, so a group may be only a fragment of its pathway.

1. Oxoglutarate dehydrogenase (dihydrolipoamide S-succinyltransferase), EC 2.3.1.61
   Coenzyme A + S Succinyldihydrolipoamide → Succinyl-CoA + Dihydrolipoamide  (cytosol)
   Genes: WP_008037780.1

2. Succinyl-CoA synthetase (ADP-forming), EC 6.2.1.5
   ATP + Coenzyme A + Succinate ⇌ ADP + Phosphate + Succinyl-CoA  (cytosol)
   Genes: WP_008037783.1 and WP_008037784.1

3. Fumarase, EC 4.2.1.2
   Fumarate + H2O ⇌ L-Malate  (cytosol)
   Genes: WP_008038534.1

4. Malate dehydrogenase, EC 1.1.1.37
   L-Malate + Nicotinamide adenine dinucleotide ⇌ H+ + Nicotinamide adenine dinucleotide - reduced + Oxaloacetate  (cytosol)
   Genes: WP_008037786.1

5. Citrate synthase, EC 2.3.3.3
   Acetyl-CoA + H2O + Oxaloacetate → Citrate + Coenzyme A + H+  (cytosol)
   Genes: WP_008039383.1

6. Aconitase, EC 4.2.1.3
   Citrate ⇌ Isocitrate  (cytosol)
   Genes: WP_008038224.1

7. Aconitase (half-reaction B, Isocitrate hydro-lyase), EC 4.2.1.3
   Cis-Aconitate + H2O ⇌ Isocitrate  (cytosol)
   Genes: WP_008038224.1

8. Isocitrate dehydrogenase (NADP), EC 1.1.1.42
   Isocitrate + Nicotinamide adenine dinucleotide phosphate ⇌ 2-Oxoglutarate + CO2 + Nicotinamide adenine dinucleotide phosphate - reduced  (cytosol)
   Genes: WP_008039860.1

9. Aconitase (half-reaction A, Citrate hydro-lyase), EC 4.2.1.3
   Citrate ⇌ Cis-Aconitate + H2O  (cytosol)
   Genes: WP_008038224.1

Genes: WP_008038224.1, WP_008037780.1, WP_008039383.1, WP_008038534.1, WP_008039860.1, WP_008037786.1, WP_008037783.1, WP_008037784.1